One carbon pool by folate - Moschus berezovskii (Chinese forest musk deer)
KEGG pathway mbez00670
Organism: Moschus berezovskii (Chinese forest musk deer) (Eukaryotes > Animals > Mammals > Artiodactyla)
The steps and any description are KEGG's general ones. This genome's genes are matched to them by orthology.
Class: Metabolism > Metabolism of cofactors and vitamins

C1-unit interconversion, eukaryotes (module M00141, complete in this genome):
Step 1: Tetrahydrofolate <=> 5,10-Methylenetetrahydrofolate. 5,10-Methylenetetrahydrofolate + Glycine + H2O <=> Tetrahydrofolate + L-Serine (R00945, EC 2.1.2.1). Catalysed by glycine hydroxymethyltransferase: SHMT2 (129536718), SHMT1 (129544214), 129553796.
Step 2: 5,10-Methylenetetrahydrofolate <=> 5,10-Methenyltetrahydrofolate. 5,10-Methylenetetrahydrofolate + NADP+ <=> 5,10-Methenyltetrahydrofolate + NADPH (R01220, EC 1.5.1.5). Catalysed by methylenetetrahydrofolate dehydrogenase (NADP+) / methenyltetrahydrofolate cyclohydrolase / formyltetrahydrofolate synthetase: MTHFD1 (129563010). Alternatively: 5,10-Methylenetetrahydrofolate + NAD+ <=> 5,10-Methenyltetrahydrofolate + NADH (R01218, EC 1.5.1.15). Catalysed by methylenetetrahydrofolate dehydrogenase(NAD+) / 5,10-methenyltetrahydrofolate cyclohydrolase: MTHFD2 (129539334), MTHFD2L (129561743).
Step 3: 5,10-Methenyltetrahydrofolate <=> 10-Formyltetrahydrofolate. 5,10-Methenyltetrahydrofolate + H2O <=> 10-Formyltetrahydrofolate + H+ (R01655, EC 3.5.4.9). Catalysed by methylenetetrahydrofolate dehydrogenase (NADP+) / methenyltetrahydrofolate cyclohydrolase / formyltetrahydrofolate synthetase: MTHFD1; methylenetetrahydrofolate dehydrogenase(NAD+) / 5,10-methenyltetrahydrofolate cyclohydrolase: MTHFD2, MTHFD2L.
Step 4: 10-Formyltetrahydrofolate <=> Tetrahydrofolate. Tetrahydrofolate + Formate + ATP <=> ADP + Orthophosphate + 10-Formyltetrahydrofolate (R00943, EC 6.3.4.3). Catalysed by methylenetetrahydrofolate dehydrogenase (NADP+) / methenyltetrahydrofolate cyclohydrolase / formyltetrahydrofolate synthetase: MTHFD1; monofunctional C1-tetrahydrofolate synthase, mitochondrial: MTHFD1L (129560871).

Methionine degradation (module M00035, complete in this genome):
Step 1: L-Methionine => S-Adenosyl-L-methionine. Orthophosphate + Diphosphate + S-Adenosyl-L-methionine <=> ATP + L-Methionine + H2O (R00177, EC 2.5.1.6). Catalysed by S-adenosylmethionine synthetase: MAT2A (129539213), MAT1A (129556016), MAT2B (129558791).
Step 2: S-Adenosyl-L-methionine => S-Adenosyl-L-homocysteine. S-Adenosyl-L-methionine + DNA cytosine <=> S-Adenosyl-L-homocysteine + 5-Methylcytosine in DNA (R04858, EC 2.1.1.37). Catalysed by DNA (cytosine-5)-methyltransferase 1: DNMT1 (129558633); DNA (cytosine-5)-methyltransferase 3: DNMT3A (129540103).
Step 3: S-Adenosyl-L-homocysteine => L-Homocysteine. S-Adenosyl-L-homocysteine + H2O <=> Adenosine + L-Homocysteine (R00192, EC 3.13.2.1). Catalysed by adenosylhomocysteinase: AHCYL1 (129541682), AHCYL2 (129552634), AHCY (129562579).
Step 4: L-Serine + L-Homocysteine => L-Cystathionine. L-Serine + L-Homocysteine <=> L-Cystathionine + H2O (R01290, EC 4.2.1.22). Catalysed by cystathionine beta-synthase: CBS (129548156).

Betaine biosynthesis, choline => betaine (module M00555, complete in this genome):
Step 1: Choline => Betaine aldehyde. Choline + Acceptor <=> Betaine aldehyde + Reduced acceptor (R01025, EC 1.1.99.1). Catalysed by choline dehydrogenase: CHDH (129547933).
Step 2: Betaine aldehyde => Betaine. Betaine aldehyde + NAD+ + H2O <=> Betaine + NADH + 2 H+ (R02565, EC 1.2.1.8). Catalysed by aldehyde dehydrogenase family 7 member A1: ALDH7A1 (129557992). Alternatively: Betaine aldehyde + NADP+ + H2O <=> Betaine + NADPH + 2 H+ (R02566, EC 1.2.1.8). Catalysed by aldehyde dehydrogenase family 7 member A1: ALDH7A1.

Betaine metabolism, animals, betaine => glycine (module M00974, complete in this genome):
Step 1: Betaine => N,N-Dimethylglycine. Betaine + L-Homocysteine <=> N,N-Dimethylglycine + L-Methionine (R02821, EC 2.1.1.5). Catalysed by betaine-homocysteine S-methyltransferase: 129563603.
Step 2: N,N-Dimethylglycine => Sarcosine. N,N-Dimethylglycine + Tetrahydrofolate + Electron-transferring flavoprotein <=> Sarcosine + 5,10-Methylenetetrahydrofolate + Reduced electron-transferring flavoprotein (R01565, EC 1.5.8.4). Catalysed by dimethylglycine dehydrogenase: DMGDH (129563602).
Step 3: Sarcosine => Glycine. Sarcosine + Tetrahydrofolate + Electron-transferring flavoprotein <=> Glycine + 5,10-Methylenetetrahydrofolate + Reduced electron-transferring flavoprotein (R00611, EC 1.5.8.3). Catalysed by sarcosine dehydrogenase: SARDH (129539422).

Further reactions:
L-Cystathionine => L-Cysteine. L-Cystathionine + H2O <=> L-Cysteine + Ammonia + 2-Oxobutanoate (R01001, EC 4.4.1.1). Catalysed by cystathionine gamma-lyase: CTH (129541597).
5-Methyltetrahydrofolate <=> Tetrahydrofolate. 5-Methyltetrahydrofolate + L-Homocysteine <=> Tetrahydrofolate + L-Methionine (R00946, EC 2.1.1.13). Catalysed by 5-methyltetrahydrofolate--homocysteine methyltransferase: MTR (129555844).
Tetrahydrofolate <=> 5,10-Methylenetetrahydrofolate. [Protein]-S8-aminomethyldihydrolipoyllysine + Tetrahydrofolate <=> Dihydrolipoylprotein + 5,10-Methylenetetrahydrofolate + Ammonia (R04125, EC 2.1.2.10). Catalysed by glycine cleavage system T protein (aminomethyltransferase): AMT (129547835).
5,10-Methylenetetrahydrofolate => 5-Methyltetrahydrofolate. 5-Methyltetrahydrofolate + NADP+ <=> 5,10-Methylenetetrahydrofolate + NADPH + H+ (R01224, EC 1.5.1.53). Catalysed by methylenetetrahydrofolate reductase (NADPH): MTHFR (129551542).
5,10-Methylenetetrahydrofolate <=> Dihydrofolate. dUMP + 5,10-Methylenetetrahydrofolate <=> Dihydrofolate + dTMP (R02101, EC 2.1.1.45). Catalysed by thymidylate synthase: TYMS (129549752).
Dihydrofolate <=> Tetrahydrofolate. Tetrahydrofolate + NAD+ <=> Dihydrofolate + NADH + H+ (R00936, EC 1.5.1.3). Catalysed by dihydrofolate reductase: DHFR (129558294).
Dihydrofolate <=> Tetrahydrofolate. Tetrahydrofolate + NADP+ <=> Dihydrofolate + NADPH + H+ (R00939, EC 1.5.1.3). Catalysed by dihydrofolate reductase: DHFR.
5,10-Methenyltetrahydrofolate => Folinic acid. Folinic acid <=> 5,10-Methenyltetrahydrofolate + H2O (R02300, EC 2.1.2.10). Catalysed by glycine cleavage system T protein (aminomethyltransferase): AMT.
Folinic acid => 5,10-Methenyltetrahydrofolate. ATP + Folinic acid + H+ <=> ADP + Orthophosphate + 5,10-Methenyltetrahydrofolate (R02301, EC 6.3.3.2). Catalysed by 5-formyltetrahydrofolate cyclo-ligase: MTHFS (129550350).
5,10-Methenyltetrahydrofolate <=> 5-Formiminotetrahydrofolate. 5-Formiminotetrahydrofolate + H+ <=> 5,10-Methenyltetrahydrofolate + Ammonia (R02302, EC 4.3.1.4). Catalysed by glutamate formiminotransferase / formiminotetrahydrofolate cyclodeaminase: FTCD (129548810).
5-Formiminotetrahydrofolate <=> Tetrahydrofolate. 5-Formiminotetrahydrofolate + L-Glutamate <=> Tetrahydrofolate + N-Formimino-L-glutamate (R02287, EC 2.1.2.5). Catalysed by glutamate formiminotransferase / formiminotetrahydrofolate cyclodeaminase: FTCD.
5,10-Methenyltetrahydrofolate => Tetrahydrofolate. 5'-Phosphoribosylglycinamide + 5,10-Methenyltetrahydrofolate + H2O <=> 5'-Phosphoribosyl-N-formylglycinamide + Tetrahydrofolate (R04326, EC 2.1.2.2). Catalysed by phosphoribosylamine--glycine ligase / phosphoribosylglycinamide formyltransferase / phosphoribosylformylglycinamidine cyclo-ligase: GART (129552531).
Folinic acid => Tetrahydrofolate. Folinic acid + L-Glutamate <=> Tetrahydrofolate + N-Formyl-L-glutamate (R03189, EC 2.1.2.5). Catalysed by glutamate formiminotransferase / formiminotetrahydrofolate cyclodeaminase: FTCD.
10-Formyltetrahydrofolate => Tetrahydrofolate. 10-Formyltetrahydrofolate + NADP+ + H2O <=> Tetrahydrofolate + CO2 + NADPH + H+ (R00941, EC 1.5.1.6). Catalysed by formyltetrahydrofolate dehydrogenase: ALDH1L2 (129536767), ALDH1L1 (129547665).
10-Formyltetrahydrofolate <=> Tetrahydrofolate. 10-Formyltetrahydrofolate + 5'-Phosphoribosylglycinamide <=> Tetrahydrofolate + 5'-Phosphoribosyl-N-formylglycinamide (R04325, EC 2.1.2.2). Catalysed by phosphoribosylamine--glycine ligase / phosphoribosylglycinamide formyltransferase / phosphoribosylformylglycinamidine cyclo-ligase: GART.
10-Formyltetrahydrofolate <=> Tetrahydrofolate. 10-Formyltetrahydrofolate + 1-(5'-Phosphoribosyl)-5-amino-4-imidazolecarboxamide <=> Tetrahydrofolate + 1-(5'-Phosphoribosyl)-5-formamido-4-imidazolecarboxamide (R04560, EC 2.1.2.3). Catalysed by phosphoribosylaminoimidazolecarboxamide formyltransferase / IMP cyclohydrolase: ATIC (129538272).
Glycine + S-Adenosyl-L-methionine => Sarcosine + S-Adenosyl-L-homocysteine. S-Adenosyl-L-methionine + Glycine <=> S-Adenosyl-L-homocysteine + Sarcosine (R00367, EC 2.1.1.20). Catalysed by glycine N-methyltransferase: GNMT (129543209).
L-Homocysteine => L-Methionine. S-Methyl-L-methionine + L-Homocysteine <=> 2 L-Methionine (R11063, EC 2.1.1.10). Catalysed by homocysteine S-methyltransferase: BHMT2 (129563436).
Folate => Tetrahydrofolate. Tetrahydrofolate + 2 NAD+ <=> Folate + 2 NADH + 2 H+ (R00937, EC 1.5.1.3). Catalysed by dihydrofolate reductase: DHFR.
Folate => Tetrahydrofolate. Tetrahydrofolate + 2 NADP+ <=> Folate + 2 NADPH + 2 H+ (R00940, EC 1.5.1.3). Catalysed by dihydrofolate reductase: DHFR.
Folate <=> Dihydrofolate. Dihydrofolate + NAD+ <=> Folate + NADH + H+ (R02235, EC 1.5.1.3). Catalysed by dihydrofolate reductase: DHFR.
Folate <=> Dihydrofolate. Dihydrofolate + NADP+ <=> Folate + NADPH + H+ (R02236, EC 1.5.1.3). Catalysed by dihydrofolate reductase: DHFR.

Other genes on the map:
GLDC (129557587): glycine dehydrogenase (decarboxylating), mitochondrial [K00281; EC 1.4.4.2]
DLD (129552405): dihydrolipoyl dehydrogenase, mitochondrial [K00382; EC 1.8.1.4]
129538662: glycine cleavage system H protein, mitochondrial-like [K02437]
129539936: glycine cleavage system H protein, mitochondrial-like [K02437]
GCSH (129547239): glycine cleavage system H protein, mitochondrial [K02437]

Modules complete in this genome:
Methionine degradation (M00035)
C1-unit interconversion, eukaryotes (M00141)
Cysteine biosynthesis, homocysteine + serine => cysteine (M00338)
Betaine biosynthesis, choline => betaine (M00555)
Glycine cleavage system (M00621)
Betaine metabolism, animals, betaine => glycine (M00974)
